# Toluene degradation - Lentisphaera profundi
KEGG pathway lpro00623
Organism: Lentisphaera profundi (Prokaryotes > Bacteria > Lentisphaerota > Lentisphaera)
Genes are placed on KEGG's reference pathway by orthology. The organism may not use every step.
Only part of this genome's gene assignments is listed here.
Class: Metabolism > Xenobiotics biodegradation and metabolism

Reactions:
3-Chloro-2-methyldienelactone => 3-Chloro-2-methylmaleylacetate. 3-Chloro-2-methyldienelactone + H2O <=> 3-Chloro-2-methylmaleylacetate (R09220, EC 3.1.1.45). Catalysed by carboxymethylenebutenolidase: PQO03_18915.
2-Chloro-5-methyl-cis-dienelactone => 2-Chloro-5-methylmaleylacetate. 2-Chloro-5-methyl-cis-dienelactone + H2O <=> 2-Chloro-5-methylmaleylacetate (R09222, EC 3.1.1.45). Catalysed by carboxymethylenebutenolidase: PQO03_18915.
